Upstream protein: Ptp4a3
Organism: Rattus norvegicus (translated from human by orthology)
Modification: phosphorylation
Evidence: text mining, prediction, high-throughput screens or automatic expansion of pathway diagrams; not curated as such by hand; the effect may be indirect

Proteins and sites reported downstream:
1. Itgb1: Tyr784 [NCI-PID]
2. Mapk1: Thr183 [NCI-PID]; Tyr185 [NCI-PID]
3. Mapk3: Thr203 [NCI-PID]; Tyr205 [NCI-PID]
4. Stat3: Tyr705 [REACH; PMID 27036022]